Pathway: C5-Branched dibasic acid metabolism - Corynebacterium marinum
KEGG pathway cmq00660
Organism: Corynebacterium marinum (Prokaryotes > Bacteria > Actinomycetota > Corynebacterium)
The steps and any description are KEGG's general ones. This genome's genes are matched to them by orthology.
Class: Metabolism > Carbohydrate metabolism

## Isoleucine biosynthesis, pyruvate => 2-oxobutanoate (module M00535, partly present)
(1) Pyruvate => (R)-2-Methylmalate. Reaction R07399. No gene is listed for this step.
(2) (R)-2-Methylmalate <=> 2-Methylmaleate. (R)-2-Methylmalate <=> 2-Methylmaleate + H2O (R03896, EC 4.2.1.35). Catalysed by 3-isopropylmalate/(R)-2-methylmalate dehydratase large subunit: leuC (B840_05485); 3-isopropylmalate/(R)-2-methylmalate dehydratase small subunit: leuD (B840_05490).
(3) 2-Methylmaleate <=> D-erythro-3-Methylmalate. 2-Methylmaleate + H2O <=> D-erythro-3-Methylmalate (R03898, EC 4.2.1.35). Catalysed by 3-isopropylmalate/(R)-2-methylmalate dehydratase large subunit: leuC; 3-isopropylmalate/(R)-2-methylmalate dehydratase small subunit: leuD.
(4) D-erythro-3-Methylmalate <=> 2-Oxobutanoate. 2-Oxobutanoate + CO2 + NADH + H+ <=> D-erythro-3-Methylmalate + NAD+ (R00994, EC 1.1.1.85). Catalysed by 3-isopropylmalate dehydrogenase: leuB (B840_05380).

## Further reactions
  Pyruvate => (S)-2-Acetolactate. (S)-2-Acetolactate + CO2 <=> 2 Pyruvate (R00226, EC 2.2.1.6). Catalysed by acetolactate synthase I/II/III large subunit: ilvB (B840_05320), B840_12280; acetolactate synthase I/III small subunit: ilvH (B840_05325).
  Itaconate <=> Itaconyl-CoA. ATP + Itaconate + CoA <=> ADP + Orthophosphate + Itaconyl-CoA (R02404, EC 6.2.1.5). Catalysed by succinyl-CoA synthetase alpha subunit: sucD (B840_07300); succinyl-CoA synthetase beta subunit: sucC (B840_07305).
